Tetrahydrofolate biosynthesis in Calditerricola satsumensis

Class: Cofactor biosynthesis. Proteins placed by automatic annotation (unreviewed entries).

Sub-pathway: 2-amino-4-hydroxy-6-hydroxymethyl-7,8-dihydropteridine diphosphate from 7,8-dihydroneopterin triphosphate
Step 3 of 4: dihydroneopterin aldolase (EC 4.1.2.25). Genes: GCM10007043_00690 (A0A8J3B2D4)
  7,8-dihydroneopterin = 6-hydroxymethyl-7,8-dihydropterin + glycolaldehyde [RHEA:10540]
Step 4 of 4: 2-amino-4-hydroxy-6-hydroxymethyldihydropteridine diphosphokinase (EC 2.7.6.3). Genes: GCM10007043_21400 (A0A8J3BA69)
  6-hydroxymethyl-7,8-dihydropterin + ATP = (7,8-dihydropterin-6-yl)methyl diphosphate + AMP + H(+) [RHEA:11412]

Sub-pathway: 7,8-dihydrofolate from 2-amino-4-hydroxy-6-hydroxymethyl-7,8-dihydropteridine diphosphate and 4-aminobenzoate
Step 1 of 2: dihydropteroate synthase (EC 2.5.1.15). Genes: GCM10007043_21390 (A0A8J3BGW8)
  (7,8-dihydropterin-6-yl)methyl diphosphate + 4-aminobenzoate = 7,8-dihydropteroate + diphosphate [RHEA:19949]

Sub-pathway: 5,6,7,8-tetrahydrofolate from 7,8-dihydrofolate
Step 1 of 1: dihydrofolate reductase (EC 1.5.1.3). Genes: folA (GCM10007043_00060, A0A8J3F7P4)
  (6S)-5,6,7,8-tetrahydrofolate + NADP(+) = 7,8-dihydrofolate + NADPH + H(+) [RHEA:15009]
